Pathway: O-Antigen repeat unit biosynthesis - Blastococcus saxobsidens
KEGG pathway bsd00542
Organism: Blastococcus saxobsidens (Prokaryotes > Bacteria > Actinomycetota > Blastococcus)
Genes are placed on KEGG's reference pathway by orthology. The organism may not use every step.
Class: Metabolism > Glycan biosynthesis and metabolism

O-antigen is a repetitive glycan polymer synthesized as the most variable part in the lipopolysaccharide (LPS) biosynthesis (map00541). Structural diversity of O-antigen repeat units results from genetic diversity as summarized here for completely sequenced Escherichia coli genomes, many of which are for pathogenic strains.

## Genes
- BLASA_3926: putative undecaprenyl-phosphate alpha-N-acetylglucosaminyl 1-phosphate transferase [K02851; EC 2.7.8.33, 2.7.8.35]
